Cobalamine/B12 biosynthesis in Aquihabitans G128

Genome GCF_019048865.1 (Actinomycetota); 19 of 24 orthologous groups present.

- CysG, Uroporphyrinogen-III C-methyltransferase (COG0007; EC 2.1.1.107): KSP35_RS12240 (WP_216995754.1, 234 aa), KSP35_RS12260 (WP_216995761.1, 249 aa), KSP35_RS17555 (WP_216997094.1, 488 aa)
- CobF, Precorrin-2 methylase (COG2243; EC 2.1.1.130): KSP35_RS12270 (WP_216995766.1, 270 aa)
- CobJ, Precorrin-3B methylase (COG1010; EC 2.1.1.131): KSP35_RS12250 (WP_216995757.1, 560 aa)
- CobM, Precorrin-4 methylase (COG2875; EC 2.1.1.133;EC 2.1.1.271): KSP35_RS12265 (WP_216995764.1, 278 aa)
- CobK, Precorrin-6x reductase (COG2099; EC 1.3.1.54): KSP35_RS16075 (WP_216996831.1, 306 aa)
- CobL, Precorrin-6B methylase 1 (COG2241; EC 2.1.1.132): KSP35_RS12255 (WP_216995759.1, 236 aa)
- CobL, Precorrin-6B methylase 2 (COG2242; EC 2.1.1.132): KSP35_RS12250 (WP_216995757.1, 560 aa)
- CobH, Precorrin-8X methylmutase CbiC/CobH (COG2082; EC 5.4.99.61): KSP35_RS12245 (WP_216995755.1, 216 aa)
- CobB, Cobyrinic acid a,c-diamide synthase (COG1797; EC 6.3.5.9;EC6.3.5.11): KSP35_RS12300 (WP_216995777.1, 463 aa)
- CobN, Cobalamin biosynthesis protein CobN, Mg-chelatase (COG1429; EC 6.6.1.2): KSP35_RS12295 (WP_216995776.1, 1244 aa)
- BtuR, ATP:corrinoid adenosyltransferase (COG2109; EC 2.5.1.17): KSP35_RS12305 (WP_216995779.1, 173 aa)
- PduO, Cob(II)alamin adenosyltransferase (COG2096; EC 2.5.1.17): KSP35_RS00410 (WP_216998286.1, 188 aa)
- CobQ, Cobyric acid synthase (COG1492; EC 6.3.5.10): KSP35_RS12340 (WP_216995793.1, 549 aa)
- CbiB, Cobalamin biosynthesis protein CobD/CbiB (COG1270; EC 6.3.1.10): KSP35_RS12330 (WP_216995789.1, 366 aa)
- CobU, Adenosyl cobinamide kinase/adenosyl cobinamide phosphate guanylyltransferase (COG2087; EC 2.7.7.62;EC 2.7.1.156): KSP35_RS12320 (WP_216995785.1, 177 aa)
- CobS, Cobalamin synthase CobS (adenosylcobinamide-GDP ribazoletransferase) (COG0368; EC 2.7.8.26): KSP35_RS12325 (WP_216995787.1, 234 aa)
- SirB, Sirohydrochlorin ferrochelatase (COG2138; EC 4.99.1.3): KSP35_RS12225 (WP_216995748.1, 601 aa), KSP35_RS15125 (WP_216996657.1, 131 aa)
- CobT, NaMN:DMB phosphoribosyltransferase (COG2038; EC 2.4.2.21): KSP35_RS09825 (WP_217001342.1, 228 aa), KSP35_RS12345 (WP_216995795.1, 516 aa)
- CbiZ, Adenosylcobinamide hydrolase (COG1865; EC 3.5.1.90): KSP35_RS12315 (WP_216995783.1, 221 aa)
Not found in this genome: CobT2 (COG4547), CobY (COG2266), CbiK (COG4822), CbiG (COG2073), CbiD (COG1903)
